# Lipid metabolism > sphingolipid metabolism > complex sphingolipid biosynthesis > glycosylinositol phosphorylceramide (GIPC) biosynthesis

Organism: Beta vulgaris subsp. vulgaris
Source: MapMan bin assignment (MapMan store resource 534)

Lipid metabolism > sphingolipid metabolism > complex sphingolipid biosynthesis > glycosylinositol phosphorylceramide (GIPC) biosynthesis > inositol phosphorylceramide synthase (IPCS) (2):
bv5_113320_nhzj, bv7_165500_sxty

Lipid metabolism > sphingolipid metabolism > complex sphingolipid biosynthesis > glycosylinositol phosphorylceramide (GIPC) biosynthesis > inositol phosphorylceramide glucuronosyltransferase (IPUT1) (1):
bv4_083510_ssgi

Lipid metabolism > sphingolipid metabolism > complex sphingolipid biosynthesis > glycosylinositol phosphorylceramide (GIPC) biosynthesis > GIPC mannosyltransferase (GMT1) (2):
bv3_067380_dshn, bv2_024070_qrxp

Lipid metabolism > sphingolipid metabolism > complex sphingolipid biosynthesis > glycosylinositol phosphorylceramide (GIPC) biosynthesis > GIPC N-acetylglucosamine transferase (GINT1) (1):
bv4_093760_qhwn

Identifier: 5.4.3.3
Parent bin: Lipid metabolism > sphingolipid metabolism > complex sphingolipid biosynthesis
Child terms with annotated genes: Lipid metabolism > sphingolipid metabolism > complex sphingolipid biosynthesis > glycosylinositol phosphorylceramide (GIPC) biosynthesis > inositol phosphorylceramide synthase (IPCS) (2); Lipid metabolism > sphingolipid metabolism > complex sphingolipid biosynthesis > glycosylinositol phosphorylceramide (GIPC) biosynthesis > inositol phosphorylceramide glucuronosyltransferase (IPUT1) (1); Lipid metabolism > sphingolipid metabolism > complex sphingolipid biosynthesis > glycosylinositol phosphorylceramide (GIPC) biosynthesis > GIPC mannosyltransferase (GMT1) (2); Lipid metabolism > sphingolipid metabolism > complex sphingolipid biosynthesis > glycosylinositol phosphorylceramide (GIPC) biosynthesis > GIPC N-acetylglucosamine transferase (GINT1) (1)
